Treponema pallidum subsp. pallidum PT_SIF1183

Carbohydrate-active enzymes of this genome, by CAZy family (locus or protein name [GenBank protein]).
Taxonomy ID: 161
Lineage: cellular organisms; Bacteria; Pseudomonadati; Spirochaetota; Spirochaetia; Treponematales; Treponemataceae; Treponema; Treponema pallidum
Glycoside Hydrolases (GH) in 5 proteins; GlycosylTransferases (GT) in 5 proteins; Carbohydrate-Binding Modules (CBM) in 7 proteins

GH23
  A8P37_00215 [AOF69412.1]
GH23+CBM50+CBM50
  A8P37_03095 [AOF70301.1]
GH57
  A8P37_01770 [AOF70269.1]
  A8P37_00770 [AOF69503.1]
GH63
  A8P37_04605 [AOF70134.1]
GT26
  A8P37_01420 [AOF69610.1]
GT28
  A8P37_02575 [AOF69796.1]
GT51
  A8P37_03515 [AOF69947.1]
GT119
  A8P37_02455 [AOF69778.1]
  A8P37_01910 [AOF69685.1]
CBM50
  A8P37_00810 [AOF69511.1]
  A8P37_03520 [AOF70310.1]
  A8P37_01320 [AOF69596.1]
  A8P37_00210 [AOF69411.1]
CBM50+CBM50
  A8P37_04280 [AOF70078.1]
  A8P37_02180 [AOF69732.1]